IMP biosynthesis via de novo pathway in Thermodesulfobium acidiphilum

Class: Purine metabolism. Proteins placed by automatic annotation (unreviewed entries).

Sub-pathway: IMP from 5-formamido-1-(5-phospho-D-ribosyl)imidazole-4-carboxamide
Step 1 of 1: IMP cyclohydrolase (EC 3.5.4.10); phosphoribosylaminoimidazolecarboxamide formyltransferase (EC 2.1.2.3). Genes: purH (TDSAC_0591, A0A2R4VZI9)
  IMP + H2O = 5-formamido-1-(5-phospho-D-ribosyl)imidazole-4-carboxamide [RHEA:18445]
  (6R)-10-formyltetrahydrofolate + 5-amino-1-(5-phospho-beta-D-ribosyl)imidazole-4-carboxamide = 5-formamido-1-(5-phospho-D-ribosyl)imidazole-4-carboxamide + (6S)-5,6,7,8-tetrahydrofolate [RHEA:22192]

Sub-pathway: N(1)-(5-phospho-D-ribosyl)glycinamide from 5-phospho-alpha-D-ribose 1-diphosphate
Step 1 of 2: amidophosphoribosyltransferase (EC 2.4.2.14). Genes: purF (TDSAC_0588, A0A2R4VZM7)
  5-phospho-beta-D-ribosylamine + L-glutamate + diphosphate = 5-phospho-alpha-D-ribose 1-diphosphate + L-glutamine + H2O [RHEA:14905]
Step 2 of 2: phosphoribosylamine--glycine ligase (EC 6.3.4.13). Genes: purD (TDSAC_0592, A0A2R4VZR3)
  5-phospho-beta-D-ribosylamine + glycine + ATP = N(1)-(5-phospho-beta-D-ribosyl)glycinamide + ADP + phosphate + H(+) [RHEA:17453]

Sub-pathway: N(2)-formyl-N(1)-(5-phospho-D-ribosyl)glycinamide from N(1)-(5-phospho-D-ribosyl)glycinamide (10-formyl THF route)
Step 1 of 1: phosphoribosylglycinamide formyltransferase 1 (EC 2.1.2.2). Genes: purN (TDSAC_0590, A0A2R4VZS1)
  N(1)-(5-phospho-beta-D-ribosyl)glycinamide + (6R)-10-formyltetrahydrofolate = N(2)-formyl-N(1)-(5-phospho-beta-D-ribosyl)glycinamide + (6S)-5,6,7,8-tetrahydrofolate + H(+) [RHEA:15053]

Sub-pathway: 5-amino-1-(5-phospho-D-ribosyl)imidazole from N(2)-formyl-N(1)-(5-phospho-D-ribosyl)glycinamide
Step 1 of 2: phosphoribosylformylglycinamidine synthase (EC 6.3.5.3). Genes: purL (TDSAC_1210, A0A2R4W1G2)
  N(2)-formyl-N(1)-(5-phospho-beta-D-ribosyl)glycinamide + L-glutamine + ATP + H2O = 2-formamido-N(1)-(5-O-phospho-beta-D-ribosyl)acetamidine + L-glutamate + ADP + phosphate + H(+) [RHEA:17129]
Step 2 of 2: phosphoribosylformylglycinamidine cyclo-ligase (EC 6.3.3.1). Genes: purM (TDSAC_0589, A0A2R4VZH8)
  2-formamido-N(1)-(5-O-phospho-beta-D-ribosyl)acetamidine + ATP = 5-amino-1-(5-phospho-beta-D-ribosyl)imidazole + ADP + phosphate + H(+) [RHEA:23032]

Sub-pathway: 5-amino-1-(5-phospho-D-ribosyl)imidazole-4-carboxylate from 5-amino-1-(5-phospho-D-ribosyl)imidazole (N5-CAIR route)
Step 2 of 2: 5-(carboxyamino)imidazole ribonucleotide mutase (EC 5.4.99.18). Genes: purE (TDSAC_0593, A0A2R4VZJ4)
  5-carboxyamino-1-(5-phospho-D-ribosyl)imidazole + H(+) = 5-amino-1-(5-phospho-D-ribosyl)imidazole-4-carboxylate [RHEA:13193]

Sub-pathway: 5-amino-1-(5-phospho-D-ribosyl)imidazole-4-carboxamide from 5-amino-1-(5-phospho-D-ribosyl)imidazole-4-carboxylate
Step 1 of 2: phosphoribosylaminoimidazolesuccinocarboxamide synthase (EC 6.3.2.6). Genes: purC (TDSAC_0111, A0A2R4VYE6)
  5-amino-1-(5-phospho-D-ribosyl)imidazole-4-carboxylate + L-aspartate + ATP = (2S)-2-[5-amino-1-(5-phospho-beta-D-ribosyl)imidazole-4-carboxamido]succinate + ADP + phosphate + 2 H(+) [RHEA:22628]
Step 2 of 2: adenylosuccinate lyase (EC 4.3.2.2). Genes: TDSAC_0110 (A0A2R4VY98)
  N(6)-(1,2-dicarboxyethyl)-AMP = fumarate + AMP [RHEA:16853]
  (2S)-2-[5-amino-1-(5-phospho-beta-D-ribosyl)imidazole-4-carboxamido]succinate = 5-amino-1-(5-phospho-beta-D-ribosyl)imidazole-4-carboxamide + fumarate [RHEA:23920]
